Thiamine metabolism - Alienimonas californiensis
KEGG pathway acaf00730
Organism: Alienimonas californiensis (Prokaryotes > Bacteria > Planctomycetota > Alienimonas)
Genes are placed on KEGG's reference pathway by orthology. The organism may not use every step.
Class: Metabolism > Metabolism of cofactors and vitamins

[Thiamine biosynthesis, prokaryotes, AIR (+ DXP/glycine) => TMP/TPP (module M00895, partly present)]
1. Sulfur-carrier protein => Adenylyl-[sulfur-carrier protein]. Reaction R07459. No gene is listed for this step.
2. Adenylyl-[sulfur-carrier protein] => Thiocarboxy-[sulfur-carrier protein]. Reaction R07461. No gene is listed for this step.
3. New starting compound: Glycine => Iminoglycine. Glycine + Oxygen <=> Iminoglycine + Hydrogen peroxide (R07463, EC 1.4.3.19). Catalysed by glycine oxidase: hcnC (CA12_40120).
4. 1-Deoxy-D-xylulose 5-phosphate + Iminoglycine + Thiocarboxy-[sulfur-carrier protein] => 2-[(2R,5Z)-2-Carboxy-4-methylthiazol-5(2H)-ylidene]ethyl phosphate. 1-Deoxy-D-xylulose 5-phosphate + Iminoglycine + Thiocarboxy-[sulfur-carrier protein] <=> 2-[(2R,5Z)-2-Carboxy-4-methylthiazol-5(2H)-ylidene]ethyl phosphate + Sulfur-carrier protein + 2 H2O (R10247, EC 2.8.1.10). Catalysed by thiazole synthase: thiG (CA12_03860).
5. 2-[(2R,5Z)-2-Carboxy-4-methylthiazol-5(2H)-ylidene]ethyl phosphate => 2-(2-Carboxy-4-methylthiazol-5-yl)ethyl phosphate. Reaction R09977. No gene is listed for this step.
6. New starting compound: Aminoimidazole ribotide => 4-Amino-2-methyl-5-(phosphooxymethyl)pyrimidine. Aminoimidazole ribotide + S-Adenosyl-L-methionine <=> 4-Amino-2-methyl-5-(phosphooxymethyl)pyrimidine + 5'-Deoxyadenosine + L-Methionine + Formate + CO (R03472, EC 4.1.99.17). Catalysed by phosphomethylpyrimidine synthase: thiC (CA12_00390).
7. 4-Amino-2-methyl-5-(phosphooxymethyl)pyrimidine => 4-Amino-5-hydroxymethyl-2-methylpyrimidine diphosphate. Reaction R04509. No gene is listed for this step.
8. 4-Amino-5-hydroxymethyl-2-methylpyrimidine diphosphate + 2-(2-Carboxy-4-methylthiazol-5-yl)ethyl phosphate => Thiamin monophosphate. 4-Amino-5-hydroxymethyl-2-methylpyrimidine diphosphate + 2-(2-Carboxy-4-methylthiazol-5-yl)ethyl phosphate <=> Thiamin monophosphate + Diphosphate + CO2 (R10712, EC 2.5.1.3). Catalysed by thiamine-phosphate pyrophosphorylase: thiE (CA12_39040).
9. Thiamin monophosphate => Thiamin diphosphate. ATP + Thiamin monophosphate <=> ADP + Thiamin diphosphate (R00617, EC 2.7.4.16). Catalysed by thiamine-monophosphate kinase: thiL (CA12_35130).

[Further reactions]
Thiamin monophosphate => Thiamine. Thiamin monophosphate + H2O <=> Thiamine + Orthophosphate (R02135, EC 3.1.3.100). Catalysed by ribosome biogenesis GTPase / thiamine phosphate phosphatase: rsgA (CA12_35870).
4-Amino-5-hydroxymethyl-2-methylpyrimidine diphosphate + 4-Methyl-5-(2-phosphooxyethyl)thiazole => Thiamin monophosphate. 4-Amino-5-hydroxymethyl-2-methylpyrimidine diphosphate + 4-Methyl-5-(2-phosphooxyethyl)thiazole <=> Diphosphate + Thiamin monophosphate (R03223, EC 2.5.1.3). Catalysed by thiamine-phosphate pyrophosphorylase: thiE.
Thiamin diphosphate => Thiamin monophosphate. Thiamin diphosphate + H2O <=> Thiamin monophosphate + Orthophosphate (R00615, EC 3.6.1.-). Catalysed by ribosome biogenesis GTPase / thiamine phosphate phosphatase: rsgA.
Thiamin diphosphate => Thiamin triphosphate. Thiamin diphosphate + ADP <=> Thiamin triphosphate + AMP (R11319, EC 2.7.4.3). Catalysed by adenylate kinase: adk (CA12_14660).
D-Glyceraldehyde 3-phosphate + Pyruvate => 1-Deoxy-D-xylulose 5-phosphate. Pyruvate + D-Glyceraldehyde 3-phosphate <=> 1-Deoxy-D-xylulose 5-phosphate + CO2 (R05636, EC 2.2.1.7). Catalysed by 1-deoxy-D-xylulose-5-phosphate synthase: dxs_2 (CA12_41900).
[Enzyme]-cysteine + L-Cysteine => [Enzyme]-S-sulfanylcysteine. [Enzyme]-cysteine + L-Cysteine <=> [Enzyme]-S-sulfanylcysteine + L-Alanine (R07460, EC 2.8.1.7). Catalysed by cysteine desulfurase: nifS (CA12_09740), iscS (CA12_28930).
